# Amino acid metabolism > biosynthesis > glutamate family > glutamate-derived amino acids > arginine > carbamoyl phosphate synthetase heterodimer > small subunit

Organism: Allium sativum
Source: MapMan bin assignment (PLAZA 5.0)

Genes assigned to this bin (2):
- Asa7G05399
- Asa2G01872

Identifier: 4.1.1.1.2.1.2
Parent bin: Amino acid metabolism > biosynthesis > glutamate family > glutamate-derived amino acids > arginine > carbamoyl phosphate synthetase heterodimer
